Organism: Acinetobacter marinus. Proteins placed by automatic annotation (unreviewed entries).

Sub-pathway: precorrin-2 from uroporphyrinogen III
Step 1 of 1: uroporphyrinogen-III C-methyltransferase (EC 2.1.1.107); precorrin-2 dehydrogenase (EC 1.3.1.76); sirohydrochlorin ferrochelatase (EC 4.99.1.4). Genes: cysG (SAMN05421749_101102, A0A1G6GKB3)
  uroporphyrinogen III + 2 S-adenosyl-L-methionine = precorrin-2 + 2 S-adenosyl-L-homocysteine + H(+) [RHEA:32459]
  precorrin-2 + NAD(+) = sirohydrochlorin + NADH + 2 H(+) [RHEA:15613]
  siroheme + 2 H(+) = sirohydrochlorin + Fe(2+) [RHEA:24360]

Pathway: siroheme biosynthesis (porphyrin-containing compound metabolism) in Acinetobacter marinus.
